Organism: Clostridium innocuum ATCC 14501, genome GCF_012317185.1 (Erysipelotrichia); 10 of 11 orthologous groups of one pathway present.

- PrsA, Phosphoribosylpyrophosphate synthetase (COG0462; EC 2.7.6.1): G4D54_RS00675 (WP_002606808.1, 317 aa)
  D-ribose 5-phosphate + ATP = 5-phospho-alpha-D-ribose 1-diphosphate + AMP + H(+)
- HisG, ATP phosphoribosyltransferase (COG0040; EC 2.4.2.17): G4D54_RS06000 (WP_002608150.1, 210 aa)
  1-(5-phospho-beta-D-ribosyl)-ATP + diphosphate = 5-phospho-alpha-D-ribose 1-diphosphate + ATP
- HisI2, Phosphoribosyl-ATP pyrophosphohydrolase (COG0140; EC 3.6.1.31): G4D54_RS06040 (WP_002608158.1, 107 aa)
  1-(5-phospho-beta-D-ribosyl)-ATP + H2O = 1-(5-phospho-beta-D-ribosyl)-5'-AMP + diphosphate + H(+)
- HisI1, Phosphoribosyl-AMP cyclohydrolase (COG0139; EC 3.5.4.19): G4D54_RS06035 (WP_002608157.1, 108 aa)
  1-(5-phospho-beta-D-ribosyl)-5'-AMP + H2O = 1-(5-phospho-beta-D-ribosyl)-5-[(5-phospho-beta-D-ribosylamino)methylideneamino]imidazole-4-carboxamide
- HisA, Phosphoribosylformimino-5-aminoimidazole carboxamide ribonucleotide (ProFAR) isomerase (COG0106; EC 5.3.1.16): G4D54_RS06025 (WP_002608155.1, 239 aa)
  1-(5-phospho-beta-D-ribosyl)-5-[(5-phospho-beta-D-ribosylamino)methylideneamino]imidazole-4-carboxamide = 5-[(5-phospho-1-deoxy-D-ribulos-1-ylimino)methylamino]-1-(5-phospho-beta-D-ribosyl)imidazole-4-carboxamide
- HisF, Imidazole glycerol-phosphate, synthase subunit (COG0107; EC 4.3.2.10): G4D54_RS06030 (WP_002608156.1, 253 aa)
  5-[(5-phospho-1-deoxy-D-ribulos-1-ylimino)methylamino]-1-(5-phospho-beta-D-ribosyl)imidazole-4-carboxamide + L-glutamine = D-erythro-1-(imidazol-4-yl)glycerol 3-phosphate + 5-amino-1-(5-phospho-beta-D-ribosyl)imidazole-4-carboxamide + L-glutamate + H(+)
- HisH, Imidazole glycerol-phosphate synthase, glutamine amidotransferase subunit (COG0118; EC 4.3.2.10): G4D54_RS06020 (WP_002608154.1, 207 aa)
  5-[(5-phospho-1-deoxy-D-ribulos-1-ylimino)methylamino]-1-(5-phospho-beta-D-ribosyl)imidazole-4-carboxamide + L-glutamine = D-erythro-1-(imidazol-4-yl)glycerol 3-phosphate + 5-amino-1-(5-phospho-beta-D-ribosyl)imidazole-4-carboxamide + L-glutamate + H(+)
- HisB2, Imidazole glycerol-phosphate dehydratase (COG0131; EC 4.2.1.19): G4D54_RS06015 (WP_008727256.1, 203 aa)
  D-erythro-1-(imidazol-4-yl)glycerol 3-phosphate = 3-(imidazol-4-yl)-2-oxopropyl phosphate + H2O
- HIS2, Histidinol phosphatase, PHP family (COG1387; EC 3.1.3.15): G4D54_RS00540 (WP_002606783.1, 265 aa), G4D54_RS03190 (WP_002607301.1, 266 aa), G4D54_RS05385 (WP_002608026.1, 257 aa), G4D54_RS07735 (WP_002608378.1, 260 aa), G4D54_RS19315 (WP_002605860.1, 266 aa)
  L-histidinol phosphate + H2O = L-histidinol + phosphate
- HisD, Histidinol dehydrogenase (COG0141; EC 1.1.1.23): G4D54_RS06005 (WP_002608151.1, 427 aa)
  L-histidinol + 2 NAD(+) + H2O = L-histidine + 2 NADH + 3 H(+)
Not found in this genome: HisB1/GmhB (COG0241)

Pathway or system: Histidine biosynthesis.
